L-rhamnose degradation in Extibacter muris

Class: Carbohydrate degradation. Proteins placed by automatic annotation (unreviewed entries).

Sub-pathway: glycerone phosphate from L-rhamnose
Step 3 of 3: rhamnulose-1-phosphate aldolase (EC 4.1.2.19). Genes: rhaD (E1963_13300, A0A4R4FCB8)
  L-rhamnulose 1-phosphate = (S)-lactaldehyde + dihydroxyacetone phosphate [RHEA:19689]
